Ligand: NPY
Organism: Macaca mulatta
Protein name: Pro-neuropeptide Y

Receptors in cell-cell communication lists:
1. GPR83: listed by ConnectomeDB2025; inferred from the human pair; PMID 17240481
2. LOC694492: listed by ConnectomeDB2025; inferred from the human pair; PMID 15966750, 7592911
3. NPFFR2: listed by ConnectomeDB2025; inferred from the human pair; PMID 11325787
4. NPY1R: listed by ConnectomeDB2025; inferred from the human pair; PMID 15966750, 35165283
5. NPY2R (Neuropeptide Y receptor type 2): listed by ConnectomeDB2025; inferred from the human pair; PMID 15966750, 7559383, 7592910, 8632753
6. NPY5R: listed by ConnectomeDB2025; inferred from the human pair; PMID 15966750, 8824284
7. PRLHR: listed by ConnectomeDB2025; inferred from the human pair; PMID 15885496